Oxytocin signaling pathway - Molossus molossus (Pallas's mastiff bat)
KEGG pathway mmf04921
Organism: Molossus molossus (Pallas's mastiff bat) (Eukaryotes > Animals > Mammals > Chiroptera)
Derived from the reference map by orthology, which does not show that the pathway is active here.
Class: Organismal Systems > Endocrine system

Oxytocin (OT) is a nonapeptide synthesized by the magno-cellular neurons located in the supraoptic (SON) and paraventricular (PVN) nuclei of the hypothalamus. It exerts a wide variety of central and peripheral effects. However, its best-known and most well-established roles are stimulation of uterine contractions during parturition and milk release during lactation. Oxytocin also influences cardiovascular regulation and various social behaviors. The actions of OT are all mediated by one type of OT receptor (OTR). This is a transmembrane receptor belonging to the G-protein-coupled receptor superfamily. The main signaling pathway is the Gq/PLC/Ins3 pathway, but the MAPK and the RhoA/Rho kinase pathways are also activated, contributing to increased prostaglandin production and direct contractile effect on myometrial cells. In the cardiovascular system, OTR is associated with the ANP-cGMP and NO-cGMP pathways, which reduce the force and rate of contraction and increase vasodilatation.

[Interactions and regulation (reference wiring, genes placed by orthology)]
MAP2K5 activates MAPK7 by phosphorylation.
MAPK7 induces expression of PTGS2, MEF2C, JUN, CCND1, FOS and ELK1.
OXT activates OXTR.
OXTR activates GNAQ, GNAS/118618304 [GNAS], GNAI1 group (GNAI1, GNAI2, GNAI3, GNAO1) and CACNA1C group (CACNA1C, CACNA1D, CACNA1F, CACNA1S, CACNB1, CACNB2, CACNB3, CACNB4, CACNA2D1, CACNA2D2, CACNA2D3, CACNA2D4, CACNG1, CACNG2, CACNG3, CACNG4, CACNG5, CACNG6, CACNG7, CACNG8).
OXTR indirectly activates RHOA.
GNAQ activates HRAS/KRAS/NRAS and PLCB1 group (PLCB1, PLCB4, PLCB3, PLCB2).
GNAQ inhibits KCNJ2/KCNJ12/KCNJ14.
HRAS/KRAS/NRAS activates RAF1.
RAF1 activates MAP2K1/MAP2K2 by phosphorylation.
MAP2K1/MAP2K2 activates MAPK1/MAPK3 by phosphorylation.
MAPK1/MAPK3 activates PLA2G4B group (PLA2G4B, PLA2G4E, PLA2G4F, PLA2G4A, PLA2G4D) by phosphorylation.
MAPK1/MAPK3 induces expression of PTGS2, MEF2C, JUN, CCND1, FOS and ELK1.
PLA2G4B group activates Arachidonate.
PLCB1 group activates Diacylglycerol and D-myo-Inositol 1,4,5-trisphosphate.
D-myo-Inositol 1,4,5-trisphosphate activates ITPR1/ITPR2/ITPR3.
Diacylglycerol activates PRKCA/PRKCB/PRKCG.
PRKCA/PRKCB/PRKCG activates CD38 and EEF2K.
PRKCA/PRKCB/PRKCG activates RAF1 by phosphorylation.
CD38 activates Cyclic ADP-ribose.
Cyclic ADP-ribose activates TRPM2 and RYR1/RYR2/RYR3.
EEF2K inhibits EEF2 by phosphorylation.
RHOA activates ROCK1/ROCK2.
ROCK1/ROCK2 inhibits PPP1CA group (PPP1CA, PPP1CB, PPP1CC, PPP1R12A, PPP1R12B, PPP1R12C) by phosphorylation.
PPP1CA group activates MYL6B group (MYL6B, MYL6, MYL9, 118631727 [MYL6]) by dephosphorylation.
GNAI1 group activates KCNJ3 group (KCNJ3, KCNJ6, KCNJ9, KCNJ5).
GNAI1 group inhibits ADCY1 group (ADCY1, ADCY2, ADCY3, ADCY4, ADCY5, ADCY6, ADCY7, ADCY8, ADCY9).
GNAI1 group indirectly activates PLCB1 group, PIK3CG/PIK3R6/PIK3R5 and SRC.
ADCY1 group activates 3',5'-Cyclic AMP.
3',5'-Cyclic AMP activates PRKACA/PRKACB.
PIK3CG/PIK3R6/PIK3R5 indirectly activates EGFR.
EGFR indirectly activates MAPK1/MAPK3.
MAPK1/MAPK3 induces expression of CDKN1A.
PLCB1 group indirectly activates EGFR.
SRC indirectly activates EGFR.
GNAS/118618304 [GNAS] activates ADCY1 group.
Calcium cation activates PRKCA/PRKCB/PRKCG and CALM1 group (CALM1, CALM2, CALM3, CALML4, CALML6, 118619605 [CALM], 118627560 [CALM], 118628169 [CALM], 118631897 [CALM], 118636313 [CALM], 118640095 [CALM]).
CALM1 group activates PPP3CB group (PPP3CB, PPP3CA, PPP3CC, PPP3R1), CAMKK2, CAMK1D group (CAMK1D, CAMK1, CAMK1G, CAMK2D, CAMK2B, CAMK2G, CAMK2A, CAMK4) and MYLK group (MYLK, MYLK2, MYLK4, MYLK3).
PPP3CB group activates NFATC1 group (NFATC1, NFATC2, NFATC3, NFATC4) by dephosphorylation.
NFATC1 group induces expression of PTGS2, RGS2 and RCAN1.
CAMK1D group activates NOS3.
NOS3 activates Nitric oxide.
Nitric oxide activates GUCY1A1 group (GUCY1A1, GUCY1A2, GUCY1B1, 118622989 [GUCY1B]).
GUCY1A1 group activates 3',5'-Cyclic GMP.
CAMKK2 activates PRKAA2 group (PRKAA2, PRKAA1, PRKAB2, PRKAB1, PRKAG2, PRKAG1, PRKAG3).
MYLK group activates MYL6B group by phosphorylation.
NPPA activates NPR1/NPR2.
NPR1/NPR2 activates 3',5'-Cyclic GMP.
ACTB/ACTG1 binds MYL6B group.

[Genes]
MYLK (118617212): myosin light chain kinase, smooth muscle isoform X1 [K00907; EC 2.7.11.18]
MYLK2 (118618547): myosin light chain kinase 2, skeletal/cardiac muscle [K00907; EC 2.7.11.18]
MYLK4 (118626541): myosin light chain kinase family member 4 isoform X1 [K00907; EC 2.7.11.18]
MYLK3 (118639281): myosin light chain kinase 3 [K00907; EC 2.7.11.18]
CD38 (118641660): ADP-ribosyl cyclase/cyclic ADP-ribose hydrolase 1 [K01242; EC 3.2.2.6, 2.4.99.20]
CALM1 (118617946): calmodulin-1 [K02183]
118619605: calmodulin-1 [K02183]
118627560: calmodulin-like [K02183]
118628169: calmodulin-1-like [K02183]
CALM2 (118630484): calmodulin-2 [K02183]
118631897: calmodulin-like protein 3 [K02183]
118636313: calmodulin-1-like [K02183]
CALM3 (118638252): calmodulin-3 [K02183]
118640095: calmodulin-like [K02183]
CALML4 (118640172): LOW QUALITY PROTEIN: calmodulin-like protein 4 [K02183]
CALML6 (118643424): calmodulin-like protein 6 [K02183]
PRKCA (118633872): protein kinase C alpha type isoform X1 [K02677; EC 2.7.11.13]
HRAS (118643162): GTPase HRas isoform X1 [K02833]
EEF2 (118615213): elongation factor 2 [K03234]
OXTR (118633310): oxytocin receptor [K04229]
PRKACA (118615793): cAMP-dependent protein kinase catalytic subunit alpha [K04345; EC 2.7.11.11]
PRKACB (118626166): cAMP-dependent protein kinase catalytic subunit beta isoform X1 [K04345; EC 2.7.11.11]
PPP3CB (118632179): serine/threonine-protein phosphatase 2B catalytic subunit beta isoform isoform X1 [K04348; EC 3.1.3.16]
PPP3CA (118634685): serine/threonine-protein phosphatase 2B catalytic subunit alpha isoform isoform X1 [K04348; EC 3.1.3.16]
PPP3CC (118643595): serine/threonine-protein phosphatase 2B catalytic subunit gamma isoform isoform X1 [K04348; EC 3.1.3.16]
EGFR (118620077): epidermal growth factor receptor [K04361; EC 2.7.10.1]
RAF1 (118633343): RAF proto-oncogene serine/threonine-protein kinase isoform X1 [K04366; EC 2.7.11.1]
MAP2K1 (118628434): dual specificity mitogen-activated protein kinase kinase 1 [K04368; EC 2.7.12.2]
MAP2K2 (118615385): dual specificity mitogen-activated protein kinase kinase 2 [K04369; EC 2.7.12.2]
MAPK1 (118640210): mitogen-activated protein kinase 1 [K04371; EC 2.7.11.24]
MAPK3 (118642307): mitogen-activated protein kinase 3 isoform X1 [K04371; EC 2.7.11.24]
ELK1 (118636653): LOW QUALITY PROTEIN: ETS domain-containing protein Elk-1 [K04375]
FOS (118618599): proto-oncogene c-Fos [K04379]
NFATC1 (118618649): nuclear factor of activated T-cells, cytoplasmic 1 isoform X1 [K04446]
JUN (118627223): transcription factor AP-1 [K04448]
MEF2C (118642231): myocyte-specific enhancer factor 2C isoform X1 [K04454]
MAP2K5 (118632350): dual specificity mitogen-activated protein kinase kinase 5 isoform X1 [K04463; EC 2.7.12.2]
MAPK7 (118641262): mitogen-activated protein kinase 7 [K04464; EC 2.7.11.24]
CCND1 (118628257): G1/S-specific cyclin-D1 [K04503]
RHOA (118632939): transforming protein RhoA [K04513]
ROCK1 (118618764): rho-associated protein kinase 1 isoform X1 [K04514; EC 2.7.11.39]
CAMK2D (118615118): calcium/calmodulin-dependent protein kinase type II subunit delta isoform X1 [K04515; EC 2.7.11.17]
CAMK2B (118619531): calcium/calmodulin-dependent protein kinase type II subunit beta isoform X1 [K04515; EC 2.7.11.17]
CAMK2G (118632270): calcium/calmodulin-dependent protein kinase type II subunit gamma isoform X1 [K04515; EC 2.7.11.17]
CAMK2A (118643618): calcium/calmodulin-dependent protein kinase type II subunit alpha isoform X1 [K04515; EC 2.7.11.17]
GNAO1 (118639180): guanine nucleotide-binding protein G(o) subunit alpha isoform X1 [K04534]
GNAI1 (118620140): guanine nucleotide-binding protein G(i) subunit alpha-1 [K04630]
GNAI2 (118632994): guanine nucleotide-binding protein G(i) subunit alpha-2 [K04630]
GNAI3 (118637975): guanine nucleotide-binding protein G(i) subunit alpha [K04630]
GNAS (118618303): guanine nucleotide-binding protein G(s) subunit alpha isoforms XLas isoform X1 [K04632]
118618304: neuroendocrine secretory protein 55-like [K04632]
GNAQ (118629502): guanine nucleotide-binding protein G(q) subunit alpha isoform X1 [K04634]
CACNA1C (118624255): voltage-dependent L-type calcium channel subunit alpha-1C isoform X1 [K04850]
CACNA1D (118632910): voltage-dependent L-type calcium channel subunit alpha-1D [K04851]
CACNA1F (118635608): LOW QUALITY PROTEIN: voltage-dependent L-type calcium channel subunit alpha-1F [K04853]
CACNA1S (118640543): voltage-dependent L-type calcium channel subunit alpha-1S [K04857]
CACNA2D1 (118620125): voltage-dependent calcium channel subunit alpha-2/delta-1 isoform X1 [K04858]
CACNA2D2 (118633017): voltage-dependent calcium channel subunit alpha-2/delta-2 [K04859]
CACNA2D3 (118633198): voltage-dependent calcium channel subunit alpha-2/delta-3 isoform X1 [K04860]
CACNA2D4 (118623396): LOW QUALITY PROTEIN: voltage-dependent calcium channel subunit alpha-2/delta-4 [K04861]
CACNB1 (118634439): voltage-dependent L-type calcium channel subunit beta-1 isoform X1 [K04862]
CACNB2 (118625204): voltage-dependent L-type calcium channel subunit beta-2 isoform X1 [K04863]
CACNB3 (118624294): voltage-dependent L-type calcium channel subunit beta-3 isoform X1 [K04864]
CACNB4 (118625398): voltage-dependent L-type calcium channel subunit beta-4 isoform X1 [K04865]
CACNG1 (118634773): voltage-dependent calcium channel gamma-1 subunit [K04866]
CACNG2 (118624301): voltage-dependent calcium channel gamma-2 subunit [K04867]
CACNG3 (118642367): voltage-dependent calcium channel gamma-3 subunit [K04868]
CACNG4 (118634585): voltage-dependent calcium channel gamma-4 subunit [K04869]
CACNG5 (118634493): voltage-dependent calcium channel gamma-5 subunit [K04870]
CACNG6 (118638196): voltage-dependent calcium channel gamma-6 subunit [K04871]
CACNG7 (118638195): voltage-dependent calcium channel gamma-7 subunit [K04872]
CACNG8 (118638192): voltage-dependent calcium channel gamma-8 subunit [K04873]
ITPR1 (118632878): inositol 1,4,5-trisphosphate receptor type 1 isoform X1 [K04958]
ITPR2 (118623451): inositol 1,4,5-trisphosphate receptor type 2 isoform X1 [K04959]
ITPR3 (118621173): inositol 1,4,5-trisphosphate receptor type 3 [K04960]
RYR1 (118639622): ryanodine receptor 1 isoform X1 [K04961]
RYR2 (118640735): ryanodine receptor 2 [K04962]
RYR3 (118620123): ryanodine receptor 3 [K04963]
TRPM2 (118617132): transient receptor potential cation channel subfamily M member 2 isoform X1 [K04977; EC 3.6.1.13]
KCNJ2 (118634316): potassium inwardly-rectifying channel subfamily J member 2 [K04996]
KCNJ3 (118625567): G protein-activated inward rectifier potassium channel 1 isoform X1 [K04997]
KCNJ5 (118640119): potassium inwardly-rectifying channel subfamily J member 5 [K04999]
KCNJ6 (118617635): potassium inwardly-rectifying channel subfamily J member 6 [K05000]
KCNJ9 (118637494): potassium inwardly-rectifying channel subfamily J member 9 [K05002]
KCNJ12 (118641332): potassium inwardly-rectifying channel subfamily J member 12/18 [K05005]
KCNJ14 (118639559): potassium inwardly-rectifying channel subfamily J member 14 [K05007]
OXT (118618900): oxytocin-neurophysin 1 [K05243]
ACTB (118616016): actin, cytoplasmic 1 [K05692]
ACTG1 (118635031): actin, cytoplasmic 2 [K05692]
SRC (118618720): proto-oncogene tyrosine-protein kinase Src isoform X1 [K05704; EC 2.7.10.2]
PLCB1 (118618293): 1-phosphatidylinositol 4,5-bisphosphate phosphodiesterase beta-1 [K05858; EC 3.1.4.11]
PLCB4 (118618784): 1-phosphatidylinositol 4,5-bisphosphate phosphodiesterase beta-4 [K05858; EC 3.1.4.11]
PLCB3 (118628278): 1-phosphatidylinositol 4,5-bisphosphate phosphodiesterase beta-3 [K05858; EC 3.1.4.11]
PLCB2 (118632151): 1-phosphatidylinositol 4,5-bisphosphate phosphodiesterase beta-2 [K05858; EC 3.1.4.11]
CAMK4 (118641608): calcium/calmodulin-dependent protein kinase type IV [K05869; EC 2.7.11.17]
PPP3R1 (118630745): calcineurin subunit B type 1 isoform X1 [K06268]
PPP1CA (118627965): serine/threonine-protein phosphatase PP1-alpha catalytic subunit [K06269; EC 3.1.3.16]
PPP1CB (118630486): serine/threonine-protein phosphatase PP1-beta catalytic subunit isoform X1 [K06269; EC 3.1.3.16]
PPP1CC (118639818): serine/threonine-protein phosphatase PP1-gamma catalytic subunit isoform X1 [K06269; EC 3.1.3.16]
PPP1R12A (118623369): protein phosphatase 1 regulatory subunit 12A isoform X1 [K06270]
CDKN1A (118621843): cyclin-dependent kinase inhibitor 1 [K06625]
PRKAA2 (118626404): 5'-AMP-activated protein kinase catalytic subunit alpha-2 [K07198; EC 2.7.11.31]
PRKAA1 (118641812): 5'-AMP-activated protein kinase catalytic subunit alpha-1 isoform X1 [K07198; EC 2.7.11.31]
PRKAB2 (118637324): 5'-AMP-activated protein kinase subunit beta-2 isoform X1 [K07199]
PRKAB1 (118640238): 5'-AMP-activated protein kinase subunit beta-1 [K07199]
PRKAG2 (118619752): 5'-AMP-activated protein kinase subunit gamma-2 isoform X1 [K07200]
PRKAG1 (118624156): 5'-AMP-activated protein kinase subunit gamma-1 isoform X1 [K07200]
PRKAG3 (118625416): 5'-AMP-activated protein kinase subunit gamma-3 [K07200]
CAMKK2 (118640013): calcium/calmodulin-dependent protein kinase kinase 2 isoform X1 [K07359; EC 2.7.11.17]
KRAS (118624619): GTPase KRas isoform X1 [K07827]
NRAS (118637822): GTPase NRas [K07828]
ADCY1 (118620164): adenylate cyclase type 1 [K08041; EC 4.6.1.1]
ADCY2 (118642779): adenylate cyclase type 2 [K08042; EC 4.6.1.1]
ADCY3 (118630645): adenylate cyclase type 3 [K08043; EC 4.6.1.1]
ADCY4 (118631458): adenylate cyclase type 4 [K08044; EC 4.6.1.1]
ADCY5 (118617134): adenylate cyclase type 5 isoform X1 [K08045; EC 4.6.1.1]
ADCY6 (118623920): adenylate cyclase type 6 isoform X1 [K08046; EC 4.6.1.1]
ADCY7 (118639510): adenylate cyclase type 7 isoform X1 [K08047; EC 4.6.1.1]
ADCY8 (118631528): adenylate cyclase type 8 isoform X1 [K08048; EC 4.6.1.1]
ADCY9 (118642221): adenylate cyclase type 9 [K08049; EC 4.6.1.1]
EEF2K (118641462): eukaryotic elongation factor 2 kinase isoform X1 [K08292; EC 2.7.11.20]
CAMK1D (118616835): calcium/calmodulin-dependent protein kinase type 1D [K08794; EC 2.7.11.17]
CAMK1 (118633142): calcium/calmodulin-dependent protein kinase type 1 [K08794; EC 2.7.11.17]
CAMK1G (118637345): calcium/calmodulin-dependent protein kinase type 1G [K08794; EC 2.7.11.17]
PTGS2 (118637857): prostaglandin G/H synthase 2 [K11987; EC 1.14.99.1]
GUCY1A1 (118615917): guanylate cyclase soluble subunit alpha-1 [K12318; EC 4.6.1.2]
GUCY1A2 (118628194): guanylate cyclase soluble subunit alpha-2 isoform X1 [K12318; EC 4.6.1.2]
GUCY1B1 (118615581): guanylate cyclase soluble subunit beta-1 isoform X1 [K12319; EC 4.6.1.2]
118622989: guanylate cyclase soluble subunit beta-2-like isoform X1 [K12319; EC 4.6.1.2]
NPR1 (118637319): atrial natriuretic peptide receptor 1 [K12323; EC 4.6.1.2]
NPR2 (118629513): atrial natriuretic peptide receptor 2 isoform X1 [K12324; EC 4.6.1.2]
PPP1R12B (118640525): protein phosphatase 1 regulatory subunit 12B isoform X1 [K12329]
NPPA (118627116): natriuretic peptides A [K12334]
MYL6B (118623915): myosin light chain 6B [K12751]
MYL6 (118623916): myosin light polypeptide 6 isoform X1 [K12751]
118631727: myosin light chain 6B-like [K12751]
MYL9 (118619007): myosin regulatory light polypeptide 9 [K12755]
NOS3 (118620067): nitric oxide synthase, endothelial isoform X1 [K13242; EC 1.14.13.39]
PLA2G4B (118628856): cytosolic phospholipase A2 beta [K16342; EC 3.1.1.4]
PLA2G4E (118634813): cytosolic phospholipase A2 epsilon [K16342; EC 3.1.1.4]
PLA2G4F (118637733): cytosolic phospholipase A2 zeta [K16342; EC 3.1.1.4]
PLA2G4A (118638018): cytosolic phospholipase A2 isoform X1 [K16342; EC 3.1.1.4]
PLA2G4D (118641275): cytosolic phospholipase A2 delta [K16342; EC 3.1.1.4]
NFATC2 (118618225): nuclear factor of activated T-cells, cytoplasmic 2 isoform X1 [K17332]
NFATC3 (118639385): nuclear factor of activated T-cells, cytoplasmic 3 isoform X1 [K17333]
NFATC4 (118627722): nuclear factor of activated T-cells, cytoplasmic 4 [K17334]
ROCK2 (118630612): rho-associated protein kinase 2 isoform X1 [K17388; EC 2.7.11.39]
PPP1R12C (118639397): protein phosphatase 1 regulatory subunit 12C isoform X1 [K17457]
RCAN1 (118617846): calcipressin-1 isoform X1 [K17901]
RGS2 (118640666): regulator of G-protein signaling 2 [K18154]
PRKCB (118641370): protein kinase C beta type isoform X1 [K19662; EC 2.7.11.13]
PRKCG (118638191): protein kinase C gamma type [K19663; EC 2.7.11.13]
PIK3CG (118619840): phosphatidylinositol 4,5-bisphosphate 3-kinase catalytic subunit gamma isoform isoform X1 [K21289; EC 2.7.1.153]
PIK3R6 (118634593): phosphoinositide 3-kinase regulatory subunit 6 [K21290]
PIK3R5 (118634929): phosphoinositide 3-kinase regulatory subunit 5 [K21290]
